Organism: Flavobacterium magnum. Proteins placed by automatic annotation (unreviewed entries).

Sub-pathway: protoheme from protoporphyrin-IX
Step 1 of 1: protoporphyrin ferrochelatase (EC 4.98.1.1); coproporphyrin ferrochelatase (EC 4.99.1.9). Genes: hemH (HYN48_03245, A0A2S0RD18)
  heme b + 2 H(+) = protoporphyrin IX + Fe(2+) [RHEA:22584]
  Fe-coproporphyrin III + 2 H(+) = coproporphyrin III + Fe(2+) [RHEA:49572]

Pathway: protoheme biosynthesis (porphyrin-containing compound metabolism) in Flavobacterium magnum.
